Organism: Arabidopsis thaliana
Source: MapMan bin assignment (Mercator4 X4, Ensembl Plants 39)

Membrane MF0 subcomplex (15):
AT2G07671, AT4G26210, atp8, AT2G07741, AT4G29480, ATPQ, YP_009243655, atp9, AT3G46430, AT5G59613, ATMG00410, AT2G07707, ATMG00040, AT2G19680, atp6-2

Peripheral MF1 subcomplex (4):
- AT2G07698 (ATPase, F1 complex, alpha subunit protein)
- AT5G08690 (ATP synthase alpha/beta family protein)
- ATP5 (delta subunit of Mt ATP synthase)
- YP_009243651

Assembly (2):
- AT2G34050 (ATP synthase F1 complex assembly factor)
- AT1G08220 (ATPase complex subunit)

MapMan bin: Cellular respiration > oxidative phosphorylation > ATP synthase complex
Identifier: 2.4.6
Parent bin: Cellular respiration > oxidative phosphorylation
Child terms with annotated genes: Cellular respiration > oxidative phosphorylation > ATP synthase complex > membrane MF0 subcomplex (15); Cellular respiration > oxidative phosphorylation > ATP synthase complex > peripheral MF1 subcomplex (4); Cellular respiration > oxidative phosphorylation > ATP synthase complex > assembly (2)
